pyrimidine deoxyribonucleotide phosphorylation

Organism: Lactococcus lactis 1064-C11
Source: Lactococcus_lactis_1064_C11_PGDB PathoLogic 1.0 (computationally predicted pathway/genome database)

Reaction steps:
1. ATP + dCMP => ADP + dCDP (EC 2.7.4.25, 2.7.4.14, 2.7.4.13; RXN-7913)
   enzyme: Cytidylate kinase, encoded by cmk (PPHIGDPK_00389)
2. ATP + dCDP => ADP + dCTP (EC 2.7.4.6; DCDPKIN-RXN)
   no enzyme is linked to this step in the database
3. ATP + dTMP => ADP + dTDP (EC 2.7.4.12, 2.7.4.13, 2.7.4.9; DTMPKI-RXN)
   enzyme: Thymidylate kinase, encoded by tmk_2 (PPHIGDPK_01566), tmk_1 (PPHIGDPK_00942)
4. ATP + dTDP => ADP + dTTP (EC 2.7.4.6; DTDPKIN-RXN)
   no enzyme is linked to this step in the database

Genes (3): cmk, tmk_2, tmk_1

Identifier: PWY-7197
Pathway class: Metabolic Clusters; Pyrimidine Nucleotide Salvage
Part of: superpathway of pyrimidine deoxyribonucleoside salvage
Linked pathways: dTMP -> pyrimidine deoxyribonucleosides salvage; dCMP -> pyrimidine deoxyribonucleosides salvage
Evidence: computational
